Asparagine biosynthesis in Peptacetobacter hiranonis DSM 13275

Genome GCF_008151785.1 (Clostridia); 1 of 2 orthologous groups present.

- AsnA, Asparagine synthetase A (COG2502; EC 6.3.1.1): KGNDJEFE_RS04035 (WP_040410396.1, 334 aa)
  L-aspartate + NH4(+) + ATP = L-asparagine + AMP + diphosphate + H(+)
Not found in this genome: AsnB (COG0367)
